CDP-diacylglycerol biosynthesis in Paucilactobacillus suebicus DSM 5007 = KCTC 3549

Class: Phospholipid metabolism. Proteins placed by automatic annotation (unreviewed entries).

Sub-pathway: CDP-diacylglycerol from sn-glycerol 3-phosphate
Step 3 of 3: phosphatidate cytidylyltransferase (EC 2.7.7.41). Genes: FD16_GL000264 (A0A0R1W856)
  a 1,2-diacyl-sn-glycero-3-phosphate + CTP + H(+) = a CDP-1,2-diacyl-sn-glycerol + diphosphate [RHEA:16229]
